# Virion - Hepatitis viruses - Limulus polyphemus (Atlantic horseshoe crab)
KEGG pathway lpol03272
Organism: Limulus polyphemus (Atlantic horseshoe crab) (Eukaryotes > Animals > other Arthropods > Chelicerates)
Projected from a reference pathway through KEGG orthologs, so not all of it need apply to this organism.
Class: Genetic Information Processing > Information processing in viruses

[Genes]
- 106459039: epidermal growth factor receptor-like isoform X1 [K04361; EC 2.7.10.1]
- 106459299: epidermal growth factor receptor-like isoform X1 [K04361; EC 2.7.10.1]
- Egfr (106469174): epidermal growth factor receptor-like isoform X1 [K04361; EC 2.7.10.1]
- 106469386: epidermal growth factor receptor-like [K04361; EC 2.7.10.1]
- 106474302: epidermal growth factor receptor-like [K04361; EC 2.7.10.1]
- 106457419: scavenger receptor class B member 1-like isoform X3 [K13885]
- 106473092: scavenger receptor class B member 1-like isoform X1 [K13885]
- 106462491: CD9 antigen-like [K06508]
- 106470269: CD9 antigen-like [K06508]
- 106474164: CD82 antigen-like isoform X1 [K06508]
- 106478529: CD9 antigen-like [K06460]
- 111083302: CD9 antigen-like [K06460]
- 111085964: CD9 antigen-like [K06460]
- 106456879: lysosome-associated membrane glycoprotein 1-like [K06528]
- 106463605: lysosome-associated membrane glycoprotein 1-like [K06528]
- 106466540: lysosome-associated membrane glycoprotein 1-like [K06528]
- 106478428: lysosome-associated membrane glycoprotein 1-like [K06528]
- 106458533: dipeptidyl peptidase 4-like [K01278; EC 3.4.14.5]
- 106459551: dipeptidyl peptidase 4-like [K01278; EC 3.4.14.5]
- 106461055: prolyl endopeptidase FAP-like [K01278; EC 3.4.14.5]
- 106472649: programmed cell death 6-interacting protein-like [K12200]
- 106477052: programmed cell death 6-interacting protein-like [K12200]
- 106461228: IST1 homolog [K19476]
- 106472518: charged multivesicular body protein 1a-like [K12197]
- Chmp1 (106473852): charged multivesicular body protein 1b-like isoform X1 [K12197]
- 111088566: charged multivesicular body protein 1a-like [K12197]
- shrb (106459569): charged multivesicular body protein 4c-like [K12194]
- 106460689: charged multivesicular body protein 4b-like [K12194]
- 106470694: charged multivesicular body protein 7-like [K15053]
- 106467949: vacuolar protein sorting-associated protein 4B-like [K12196]
- Vps4 (106478413): vacuolar protein sorting-associated protein 4B-like [K12196]
- 106461690: CD63 antigen-like [K06497]
- 106466688: CD63 antigen-like [K06497]
- 106474912: CD63 antigen-like [K06497]
- 106478591: CD63 antigen-like [K06497]
- 111085063: leukocyte surface antigen CD53-like [K06497]
- TSG101 (106473197): tumor susceptibility gene 101 protein-like isoform X2 [K12183]
